Menaquinone biosynthesis in Tenuifilum thalassicum 38H-str

Genome GCF_013265555.1 (Bacteroidota); 5 of 12 orthologous groups present.

- MenH, 2-succinyl-6-hydroxy-2,4-cyclohexadiene-1-carboxylate synthase (COG0596; EC 4.2.99.20): FHG85_RS01605 (WP_173072529.1, 264 aa), FHG85_RS12640 (WP_173076476.1, 262 aa)
  5-enolpyruvoyl-6-hydroxy-2-succinyl-cyclohex-3-ene-1-carboxylate = (1R,6R)-6-hydroxy-2-succinyl-cyclohexa-2,4-diene-1-carboxylate + pyruvate
- FadM, 1,4-dihydroxy-2-naphthoyl-CoA hydrolase (COG0824; EC 3.1.2.28): FHG85_RS01790 (WP_173072565.1, 152 aa), FHG85_RS08800 (WP_173074990.1, 131 aa)
  1,4-dihydroxy-2-naphthoyl-CoA + H2O = 1,4-dihydroxy-2-naphthoate + CoA + H(+)
- MqnA, Chorismate dehydratase (COG1427; EC 4.2.1.151): FHG85_RS07755 (WP_173074625.1, 250 aa)
  chorismate = 3-[(1-carboxyvinyl)-oxy]benzoate + H2O
- MtnN, Futalosine hydrolase (COG0775; EC 3.2.2.26): FHG85_RS03435 (WP_173073024.1, 256 aa), FHG85_RS03570 (WP_173073068.1, 222 aa)
  futalosine + H2O = dehypoxanthine futalosine + hypoxanthine
- MqnD, 1,4-dihydroxy-6-naphtoate synthase (COG2107; EC 4.1.-.-): FHG85_RS03575 (WP_173073069.1, 274 aa)
Not found in this genome: MenF (COG1169), MenD (COG1165), MenC (COG1441), MenE/FadK (COG0318), MenB (COG0447), MenA (COG1575), Add (COG1816)
